UDP-alpha-D-glucuronate biosynthesis in Providencia rustigianii DSM 4541

Class: Nucleotide-sugar biosynthesis. Proteins placed by automatic annotation (unreviewed entries).

Sub-pathway: UDP-alpha-D-glucuronate from UDP-alpha-D-glucose
Step 1 of 1: UDP-glucose 6-dehydrogenase (EC 1.1.1.22). Genes: PROVRUST_08176 (D1P7F5)
  UDP-alpha-D-glucose + 2 NAD(+) + H2O = UDP-alpha-D-glucuronate + 2 NADH + 3 H(+) [RHEA:23596]
